# Chromatin organisation > DNA methylation > ROS1-mediated DNA demethylation > methylcytosine-specific DNA glycosylase (ROS1)

Organism: Brassica oleracea
Source: MapMan bin assignment (PLAZA 5.0)

Genes assigned to this bin (3):
- BolC9t59965H
- BolC4t22808H
- BolC1t00460H

Identifier: 12.5.3.1
Parent bin: Chromatin organisation > DNA methylation > ROS1-mediated DNA demethylation
